A KEGG organism pathway
Organism: Heyndrickxia vini (Prokaryotes > Bacteria > Bacilli > Heyndrickxia)
Derived from the reference map by orthology, which does not show that the pathway is active here.
Only part of this genome's gene assignments is listed here.

Reaction sequence 1
Step 1: beta-D-Glucose 6-phosphate => D-Glucono-1,5-lactone 6-phosphate. beta-D-Glucose 6-phosphate + NADP+ <=> D-Glucono-1,5-lactone 6-phosphate + NADPH + H+ (R02736, EC 1.1.1.363, 1.1.1.49). Catalysed by glucose-6-phosphate 1-dehydrogenase: I5776_08600. Alternatively: beta-D-Glucose 6-phosphate + NAD+ <=> D-Glucono-1,5-lactone 6-phosphate + NADH + H+ (R10907, EC 1.1.1.363). Catalysed by glucose-6-phosphate 1-dehydrogenase: I5776_08600.
Step 2: D-Glucono-1,5-lactone 6-phosphate => 6-Phospho-D-gluconate. D-Glucono-1,5-lactone 6-phosphate + H2O <=> 6-Phospho-D-gluconate (R02035, EC 3.1.1.31). Catalysed by 6-phosphogluconolactonase: I5776_02495.
Step 3: 6-Phospho-D-gluconate => D-Ribulose 5-phosphate. 6-Phospho-D-gluconate + NADP+ <=> D-Ribulose 5-phosphate + CO2 + NADPH + H+ (R01528, EC 1.1.1.44). Catalysed by 6-phosphogluconate dehydrogenase: gnd (I5776_04690). Alternatively: 6-Phospho-D-gluconate + NAD+ <=> D-Ribulose 5-phosphate + CO2 + NADH + H+ (R10221, EC 1.1.1.343). Catalysed by 6-phosphogluconate dehydrogenase: gnd.
Step 4: D-Ribulose 5-phosphate <=> D-Xylulose 5-phosphate (R01529, EC 5.1.3.1). Catalysed by ribulose-phosphate 3-epimerase: I5776_12955.
Step 5: From the product of step 3: D-Ribulose 5-phosphate <=> D-Ribose 5-phosphate. D-Ribose 5-phosphate <=> D-Ribulose 5-phosphate (R01056, EC 5.3.1.6). Catalysed by ribose 5-phosphate isomerase B: rpiB (I5776_19995).
Step 6: D-Ribose 5-phosphate + D-Xylulose 5-phosphate <=> Sedoheptulose 7-phosphate + D-Glyceraldehyde 3-phosphate. Sedoheptulose 7-phosphate + D-Glyceraldehyde 3-phosphate <=> D-Ribose 5-phosphate + D-Xylulose 5-phosphate (R01641, EC 2.2.1.1). Catalysed by transketolase: tkt (I5776_12125).
Step 7: Sedoheptulose 7-phosphate + D-Glyceraldehyde 3-phosphate <=> D-Erythrose 4-phosphate + D-Fructose 6-phosphate (R08575, EC 2.2.1.2). Catalysed by transaldolase: fsa (I5776_20070).
Step 8: D-Erythrose 4-phosphate + D-Xylulose 5-phosphate <=> D-Fructose 6-phosphate + D-Glyceraldehyde 3-phosphate. D-Fructose 6-phosphate + D-Glyceraldehyde 3-phosphate <=> D-Erythrose 4-phosphate + D-Xylulose 5-phosphate (R01067, EC 2.2.1.1). Catalysed by transketolase: tkt.
Step 9: D-Fructose 6-phosphate <=> alpha-D-Glucose 6-phosphate. alpha-D-Glucose 6-phosphate <=> D-Fructose 6-phosphate (R13199, EC 5.3.1.9). Catalysed by glucose-6-phosphate isomerase: I5776_06260.
Step 10: alpha-D-Glucose 6-phosphate <=> beta-D-Glucose 6-phosphate (R02739, EC 5.3.1.9). Catalysed by glucose-6-phosphate isomerase: I5776_06260.

Reaction sequence 2 (genes listed for only part of it)
Step 1: D-Ribulose 5-phosphate + Formaldehyde <=> D-arabino-Hex-3-ulose 6-phosphate. Reaction R05338.
Step 2: D-arabino-Hex-3-ulose 6-phosphate <=> D-Fructose 6-phosphate. Reaction R05339.
Step 3: D-Fructose 6-phosphate => D-Fructose 1,6-bisphosphate. ATP + D-Fructose 6-phosphate <=> ADP + D-Fructose 1,6-bisphosphate (R00756, EC 2.7.1.11). Catalysed by 6-phosphofructokinase 1: pfkA (I5776_06935).
Step 4: D-Fructose 1,6-bisphosphate <=> D-Glyceraldehyde 3-phosphate. D-Fructose 1,6-bisphosphate <=> Glycerone phosphate + D-Glyceraldehyde 3-phosphate (R01068, EC 4.1.2.13). Catalysed by fructose-bisphosphate aldolase, class II: I5776_20075.

Further reactions
  D-Ribose 5-phosphate <=> 5-Phospho-alpha-D-ribose 1-diphosphate. ATP + D-Ribose 5-phosphate <=> AMP + 5-Phospho-alpha-D-ribose 1-diphosphate (R01049, EC 2.7.6.1). Catalysed by ribose-phosphate pyrophosphokinase: I5776_00290.
  2-Dehydro-3-deoxy-D-gluconate => 2-Dehydro-3-deoxy-6-phospho-D-gluconate. ATP + 2-Dehydro-3-deoxy-D-gluconate <=> ADP + 2-Dehydro-3-deoxy-6-phospho-D-gluconate (R01541, EC 2.7.1.45). Catalysed by 2-dehydro-3-deoxygluconokinase: I5776_03955.
  D-Fructose 1,6-bisphosphate => D-Fructose 6-phosphate. D-Fructose 1,6-bisphosphate + H2O <=> D-Fructose 6-phosphate + Orthophosphate (R00762, EC 3.1.3.11). Catalysed by fructose-1,6-bisphosphatase II: glpX (I5776_20060).
  alpha-D-Glucose 6-phosphate <=> beta-D-Fructose 6-phosphate (R02740, EC 5.3.1.9). Catalysed by glucose-6-phosphate isomerase: I5776_06260.
  D-Gluconic acid => 6-Phospho-D-gluconate. ATP + D-Gluconic acid <=> ADP + 6-Phospho-D-gluconate (R01737, EC 2.7.1.12). Catalysed by gluconokinase: gntK (I5776_02075), gntK (I5776_20870).
  D-Gluconic acid => 2-Keto-D-gluconic acid. D-Gluconic acid + FAD <=> 2-Keto-D-gluconic acid + FADH2 (R01741, EC 1.1.99.3). Catalysed by gluconate 2-dehydrogenase alpha chain: I5776_05910, I5776_20765; gluconate 2-dehydrogenase gamma chain: I5776_05905, I5776_20770.
  D-Ribose <=> D-Ribose 5-phosphate. ATP + D-Ribose <=> ADP + D-Ribose 5-phosphate (R01051, EC 2.7.1.15). Catalysed by ribokinase: rbsK (I5776_10755).
  alpha-D-Ribose 1-phosphate <=> D-Ribose 5-phosphate (R01057, EC 5.4.2.2, 5.4.2.7). Catalysed by phosphoglucomutase: I5776_03560; phosphopentomutase: deoB (I5776_08810).
  2-Deoxy-D-ribose 1-phosphate <=> 2-Deoxy-D-ribose 5-phosphate (R02749, EC 5.4.2.7). Catalysed by phosphopentomutase: deoB.
  2-Deoxy-D-ribose 5-phosphate <=> D-Glyceraldehyde 3-phosphate. 2-Deoxy-D-ribose 5-phosphate <=> D-Glyceraldehyde 3-phosphate + Acetaldehyde (R01066, EC 4.1.2.4). Catalysed by deoxyribose-phosphate aldolase: deoC (I5776_07955).
  Deoxyribose <=> 2-Deoxy-D-ribose 5-phosphate. 2-Deoxy-D-ribose 5-phosphate + ADP <=> Deoxyribose + ATP (R02750, EC 2.7.1.15). Catalysed by ribokinase: rbsK.

Name of this pathway: Pentose phosphate pathway - Heyndrickxia vini
KEGG pathway bvj00030
Class: Metabolism > Carbohydrate metabolism

Modules complete in this genome
  Pentose phosphate pathway (Pentose phosphate cycle) (M00004)
  PRPP biosynthesis, ribose-5P => PRPP (M00005)
  Pentose phosphate pathway, oxidative phase, glucose-6P => ribulose-5P (M00006)
  Pentose phosphate pathway, non-oxidative phase, fructose-6P => ribose-5P (M00007)
